A KEGG organism pathway
Organism: Antechinus flavipes (yellow-footed antechinus) (Eukaryotes > Animals > Mammals > other Metatheria)
Genes are placed on KEGG's reference pathway by orthology. The organism may not use every step.

[Interactions and regulation (reference wiring, genes placed by orthology)]
EGF activates EGFR.
EGFR activates PLCG1/PLCG2, 127560121 [STAT5A]/127560124 [STAT5B], CRKL/CRK and SHC1 group (SHC1, SHC2, SHC3, SHC4) by phosphorylation.
EGFR activates SRC and GRB2.
PLCG1/PLCG2 is linked to CAMK2D group (CAMK2D, CAMK2B, CAMK2A, CAMK2G) via D-myo-Inositol 1,4,5-trisphosphate.
PLCG1/PLCG2 is linked to PRKCA/PRKCB/PRKCG via Diacylglycerol.
SRC activates PTK2 by phosphorylation.
CRKL/CRK activates ABL1/ABL2.
SHC1 group activates GRB2.
GRB2 activates SOS1/SOS2.
SOS1/SOS2 activates HRAS group (HRAS, KRAS, NRAS, 127537819 [KRAS], 127537860 [KRAS], 127538037 [KRAS], 127538119 [KRAS], 127538128 [KRAS], 127538787 [KRAS], 127538953 [KRAS], 127539191 [KRAS], 127539349 [KRAS], 127539435 [KRAS], 127539441 [KRAS], 127541495 [KRAS], 127564364 [KRAS], 127564665 [KRAS], 127564858 [KRAS], 127564890 [KRAS], 127564892 [KRAS], 127538788 [NRAS], 127538790 [NRAS], 127538791 [NRAS], 127538792 [NRAS], 127538794 [NRAS], 127541494 [NRAS]).
HRAS group activates BRAF/RAF1/ARAF.
BRAF/RAF1/ARAF activates MAP2K1/MAP2K2 by phosphorylation.
MAP2K1/MAP2K2 activates MAPK1/MAPK3 by phosphorylation.
MAPK1/MAPK3 activates MYC and ELK1 by phosphorylation.
GRB2 activates GAB1.
GAB1 activates PIK3CA group (PIK3CA, PIK3CB, PIK3CD, PIK3R2, PIK3R1, PIK3R3).
PIK3CA group is linked to AKT1/AKT2/AKT3 via Phosphatidylinositol-3,4,5-trisphosphate.
AKT1/AKT2/AKT3 activates MTOR by phosphorylation.
AKT1/AKT2/AKT3 inhibits BAD, GSK3B, CDKN1B and CDKN1A by phosphorylation.
MTOR activates RPS6KB2/RPS6KB1 by phosphorylation.
MTOR inhibits EIF4EBP1 by phosphorylation.
EGFR activates PLCG1/PLCG2, CBLB, 127560121 [STAT5A]/127560124 [STAT5B] and CRKL/CRK by phosphorylation.
EGFR activates SRC and GRB2.
EGFR acts indirectly on NCK1/NCK2.
NCK1/NCK2 activates PAK1 group (PAK1, PAK2, PAK3, PAK4, PAK5, PAK6).
PAK1 group acts indirectly on MAP2K4/MAP2K7.
MAP2K4/MAP2K7 activates MAPK10/MAPK9/MAPK8 by phosphorylation.
MAPK10/MAPK9/MAPK8 activates JUN and ELK1 by phosphorylation.
AREG activates EGFR.
HBEGF activates EGFR and 127557028 [ERBB4].
127557028 [ERBB4] activates SHC1 group by phosphorylation.
127557028 [ERBB4] activates GRB2 and PIK3CA group.
127557028 [ERBB4] activates 127560121 [STAT5A]/127560124 [STAT5B] by phosphorylation.
EREG activates EGFR and 127557028 [ERBB4].
ERBB2 activates SHC1 group by phosphorylation.
ERBB2 activates GRB2.
NRG1 activates 127539113 [ERBB3] and 127557028 [ERBB4].
127539113 [ERBB3] activates PIK3CA group.
NRG2 activates 127539113 [ERBB3] and 127557028 [ERBB4].
The complex of 127539113 [ERBB3] + ERBB2 activates SHC1 group by phosphorylation.
The complex of 127539113 [ERBB3] + ERBB2 activates GRB2.
NRG3 activates 127557028 [ERBB4].
NRG4 activates 127557028 [ERBB4].
The complex of 127557028 [ERBB4] + ERBB2 activates SHC1 group by phosphorylation.
The complex of 127557028 [ERBB4] + ERBB2 activates GRB2 and PIK3CA group.

[Genes]
PIK3CA (127552891): phosphatidylinositol 4,5-bisphosphate 3-kinase catalytic subunit alpha isoform isoform X1 [K00922; EC 2.7.1.153]
PIK3CB (127554245): phosphatidylinositol 4,5-bisphosphate 3-kinase catalytic subunit beta isoform [K00922; EC 2.7.1.153]
PIK3CD (127555896): phosphatidylinositol 4,5-bisphosphate 3-kinase catalytic subunit delta isoform [K00922; EC 2.7.1.153]
PLCG1 (127550395): 1-phosphatidylinositol 4,5-bisphosphate phosphodiesterase gamma-1 isoform X1 [K01116; EC 3.1.4.11]
BAD (127540994): bcl2-associated agonist of cell death [K02158]
PIK3R2 (127545225): phosphatidylinositol 3-kinase regulatory subunit beta [K02649]
PIK3R1 (127558297): phosphatidylinositol 3-kinase regulatory subunit alpha isoform X1 [K02649]
PIK3R3 (127563398): phosphatidylinositol 3-kinase regulatory subunit gamma isoform X1 [K02649]
PRKCA (127560569): protein kinase C alpha type [K02677; EC 2.7.11.13]
HRAS (127540068): GTPase HRas [K02833]
GSK3B (127554112): glycogen synthase kinase-3 beta isoform X1 [K03083; EC 2.7.11.26]
SOS1 (127547998): son of sevenless [K03099]
SOS2 (127549759): son of sevenless [K03099]
EGF (127540419): pro-epidermal growth factor isoform X1 [K04357]
EGFR (127553324): epidermal growth factor receptor [K04361; EC 2.7.10.1]
GRB2 (127560474): growth factor receptor-bound protein 2 [K04364]
BRAF (127539354): serine/threonine-protein kinase B-raf isoform X1 [K04365; EC 2.7.11.1]
RAF1 (127552087): RAF proto-oncogene serine/threonine-protein kinase isoform X1 [K04366; EC 2.7.11.1]
MAP2K1 (127551242): dual specificity mitogen-activated protein kinase kinase 1 [K04368; EC 2.7.12.2]
MAP2K2 (127544950): dual specificity mitogen-activated protein kinase kinase 2 [K04369; EC 2.7.12.2]
MAPK1 (127545795): mitogen-activated protein kinase 1 isoform X1 [K04371; EC 2.7.11.24]
MAPK3 (127556083): mitogen-activated protein kinase 3 [K04371; EC 2.7.11.24]
ELK1 (127542929): ETS domain-containing protein Elk-1 isoform X1 [K04375]
MYC (127544452): myc proto-oncogene protein [K04377]
PAK1 (127555038): serine/threonine-protein kinase PAK 1 [K04409; EC 2.7.11.1]
PAK2 (127554201): serine/threonine-protein kinase PAK 2 isoform X1 [K04410; EC 2.7.11.1]
MAP2K4 (127560734): dual specificity mitogen-activated protein kinase kinase 4 isoform X1 [K04430; EC 2.7.12.2]
MAP2K7 (127545314): dual specificity mitogen-activated protein kinase kinase 7 isoform X1 [K04431; EC 2.7.12.2]
CRKL (127545779): crk-like protein [K04438]
CRK (127558845): adapter molecule crk isoform X1 [K04438]
MAPK10 (127542137): mitogen-activated protein kinase 10 isoform X1 [K04440; EC 2.7.11.24]
MAPK9 (127550306): mitogen-activated protein kinase 9 isoform X1 [K04440; EC 2.7.11.24]
MAPK8 (127551815): mitogen-activated protein kinase 8 isoform X1 [K04440; EC 2.7.11.24]
JUN (127563247): transcription factor Jun [K04448]
AKT1 (127549861): RAC-alpha serine/threonine-protein kinase [K04456; EC 2.7.11.1]
AKT2 (127556193): RAC-beta serine/threonine-protein kinase [K04456; EC 2.7.11.1]
AKT3 (127559596): RAC-gamma serine/threonine-protein kinase isoform X1 [K04456; EC 2.7.11.1]
CAMK2D (127540938): calcium/calmodulin-dependent protein kinase type II subunit delta isoform X1 [K04515; EC 2.7.11.17]
CAMK2B (127548830): calcium/calmodulin-dependent protein kinase type II subunit beta isoform X1 [K04515; EC 2.7.11.17]
CAMK2A (127550086): calcium/calmodulin-dependent protein kinase type II subunit alpha isoform X1 [K04515; EC 2.7.11.17]
CAMK2G (127551909): calcium/calmodulin-dependent protein kinase type II subunit gamma isoform X1 [K04515; EC 2.7.11.17]
RPS6KB2 (127541288): ribosomal protein S6 kinase beta-2 isoform X1 [K04688; EC 2.7.11.1]
RPS6KB1 (127559954): ribosomal protein S6 kinase beta-1 isoform X1 [K04688; EC 2.7.11.1]
ERBB2 (127560210): receptor tyrosine-protein kinase erbB-2 [K05083; EC 2.7.10.1]
127539113: receptor tyrosine-protein kinase erbB-3 [K05084; EC 2.7.10.1]
127557028: receptor tyrosine-protein kinase erbB-4 [K05085; EC 2.7.10.1]
NRG1 (127540693): neuregulin 1 [K05455]
NRG2 (127549987): neuregulin 2 [K05456]
NRG3 (127551843): neuregulin 3 [K05457]
NRG4 (127552059): neuregulin 4 [K05458]
SRC (127550415): proto-oncogene tyrosine-protein kinase Src isoform X1 [K05704; EC 2.7.10.2]
PTK2 (127544493): focal adhesion kinase 1 isoform X1 [K05725; EC 2.7.10.2]
PAK3 (127542476): serine/threonine-protein kinase PAK 3 isoform X1 [K05733; EC 2.7.11.1]
PAK4 (127556142): serine/threonine-protein kinase PAK 4 isoform X1 [K05734; EC 2.7.11.1]
PAK6 (127549223): LOW QUALITY PROTEIN: serine/threonine-protein kinase PAK 6 [K05735; EC 2.7.11.1]
PAK5 (127548496): serine/threonine-protein kinase PAK 5 [K05736; EC 2.7.11.1]
PLCG2 (127548673): 1-phosphatidylinositol 4,5-bisphosphate phosphodiesterase gamma-2 [K05859; EC 3.1.4.11]
SHC1 (127559844): SHC-transforming protein 1 [K06279]
ABL1 (127550913): tyrosine-protein kinase ABL1 isoform X1 [K06619; EC 2.7.10.2]
CDKN1B (127539369): cyclin-dependent kinase inhibitor 1B [K06624]
CDKN1A (127561515): cyclin-dependent kinase inhibitor 1 [K06625]
MTOR (127555875): serine/threonine-protein kinase mTOR [K07203; EC 2.7.11.1]
EIF4EBP1 (127548228): eukaryotic translation initiation factor 4E-binding protein 1 [K07205]
NCK1 (127554232): cytoplasmic protein NCK1 isoform X1 [K07365]
127537819: GTPase NRas-like [K07827]
127537860: GTPase NRas-like [K07827]
127538037: ras-like protein [K07827]
127538119: ras-like protein [K07827]
127538128: LOW QUALITY PROTEIN: ras-like protein [K07827]
127538787: ras-like protein [K07827]
127538953: ras-like protein [K07827]
127539191: ras-like protein [K07827]
127539349: GTPase NRas-like [K07827]
127539435: ras-like protein [K07827]
127539441: ras protein let-60-like [K07827]
127541495: ras-like protein [K07827]
127564364: ras-like protein [K07827]
127564665: ras-like protein [K07827]
KRAS (127564806): GTPase KRas isoform X1 [K07827]
127564858: GTPase KRas-like [K07827]
127564890: ras-like protein [K07827]
127564892: GTPase NRas-like [K07827]
127538788: GTPase NRas-like [K07828]
127538790: GTPase NRas-like [K07828]
127538791: GTPase NRas-like [K07828]
127538792: GTPase NRas-like [K07828]
127538794: GTPase NRas-like [K07828]
127541494: ras-like protein [K07828]
NRAS (127559280): GTPase NRas [K07828]
HBEGF (127549994): heparin-binding EGF-like growth factor [K08523]
ARAF (127543183): serine/threonine-protein kinase A-Raf isoform X1 [K08845; EC 2.7.11.1]
ABL2 (127562853): LOW QUALITY PROTEIN: tyrosine-protein kinase ABL2 [K08887; EC 2.7.10.2]
GAB1 (127541072): GRB2-associated-binding protein 1 [K09593]
AREG (127540538): amphiregulin [K09782]
EREG (127540252): proepiregulin [K09784]
127560121: signal transducer and activator of transcription 5A [K11223]
127560124: signal transducer and activator of transcription 5B isoform X1 [K11224]
SHC2 (127545256): SHC-transforming protein 2 [K17447]
SHC3 (127562429): SHC-transforming protein 3 [K17448]
SHC4 (127551137): SHC-transforming protein 4 [K17449]
PRKCB (127541963): protein kinase C beta type isoform X1 [K19662; EC 2.7.11.13]
PRKCG (127556522): protein kinase C gamma type [K19663; EC 2.7.11.13]
NCK2 (127553529): cytoplasmic protein NCK2 [K19862]
CBLB (127554025): E3 ubiquitin-protein ligase CBL-B isoform X1 [K22517; EC 2.3.2.27]

Name of this pathway: ErbB signaling pathway - Antechinus flavipes (yellow-footed antechinus)
KEGG pathway afz04012
Class: Environmental Information Processing > Signal transduction
